One subsystem of Path2Models BMID000000141554, a genome-scale metabolic model of Erwinia tasmaniensis Et1/99: 36 reactions and 31 genes.
The model assigns no subsystems; reactions are grouped by the KEGG pathway of their KEGG reaction, so a group may be only a fragment of its pathway. Arrows are two-way because the pipeline did not curate directions.

1. UDP-glucose 4-epimerase, EC 5.1.3.2
   UDP-D-glucose(2-) <-> UDP-alpha-D-galactose  (intracellular)
   Genes: ETA_13340

2. UDP-glucose:alpha-D-galactose-1-phosphate uridylyltransferase, EC 2.7.7.12
   alpha-D-galactose 1-phosphate(2-) + UDP-D-glucose(2-) <-> alpha-D-glucose 1-phosphate(2-) + UDP-alpha-D-galactose  (intracellular)
   Genes: ETA_22780

3. alpha-D-Glucose 1-phosphate 1,6-phosphomutase, EC 5.4.2.10, 5.4.2.2, 5.4.2.5, 5.4.2.6, 5.4.2.8
   alpha-D-glucose 6-phosphate(2-) <-> alpha-D-glucose 1-phosphate(2-)  (intracellular)
   Genes: ETA_23210

4. UTP:alpha-D-glucose-1-phosphate uridylyltransferase, EC 2.7.7.9
   H(+) + diphosphate(3-) + UDP-D-glucose(2-) <-> H(+) + UTP (3-) + alpha-D-glucose 1-phosphate(2-)  (intracellular)
   Genes: ETA_13330 or ETA_15760

5. ATP:alpha-D-glucose-1-phosphate adenylyltransferase, EC 2.7.7.27
   H(+) + ATP + alpha-D-glucose 1-phosphate(2-) <-> diphosphate(3-) + ADP-D-glucose  (intracellular)
   Genes: ETA_32470

6. UTP:N-acetyl-alpha-D-glucosamine-1-phosphate uridylyltransferase, EC 2.7.7.23
   H(+) + diphosphate(3-) + UDP-N-acetyl-alpha-D-glucosamine(2-) <-> H(+) + UTP (3-) + N-acetyl-alpha-D-glucosamine 1-phosphate(2-)  (intracellular)
   Genes: ETA_34730

7. Acetyl-CoA:D-glucosamine-1-phosphate N-acetyltransferase, EC 2.3.1.157
   H(+) + CoA + N-acetyl-alpha-D-glucosamine 1-phosphate(2-) <-> acetyl-CoA(4-) + alpha-D-glucosamine 1-phosphate(1-)  (intracellular)
   Genes: ETA_34730

8. acetyl-CoA:D-glucosamine-6-phosphate N-acetyltransferase, EC 2.3.1.4
   H(+) + CoA + N-acetyl-D-glucosamine 6-phosphate <-> acetyl-CoA(4-) + 2-ammonio-2-deoxy-D-glucopyranose 6-phosphate(1-)  (intracellular)
   Genes: ETA_23320

9. L-glutamine:D-fructose-6-phosphate isomerase (deaminating), EC 2.6.1.16
   L-glutamine zwitterion + beta-D-fructofuranose 6-phosphate(2-) <-> 2-ammonio-2-deoxy-D-glucopyranose 6-phosphate(1-) + L-glutamate  (intracellular)
   Genes: ETA_34720 or ETA_19750 or ETA_23310

10. D-glucosamine-6-phosphate aminohydrolase (ketol isomerizing), EC 3.5.99.6
   H2O + 2-ammonio-2-deoxy-D-glucopyranose 6-phosphate(1-) <-> NH4(+) + beta-D-fructofuranose 6-phosphate(2-)  (intracellular)
   Genes: ETA_23310 or ETA_19750 or ETA_34720

11. alpha-D-Glucose 6-phosphate ketol-isomerase, EC 5.3.1.9
   beta-D-fructofuranose 6-phosphate(2-) <-> alpha-D-glucose 6-phosphate(2-)  (intracellular)
   Genes: ETA_31110

12. Protein-N(pai)-phosphohistidine:sugar N(pai)-phosphotransferase, EC 2.7.1.69
   2 H(+) + alpha-D-glucose 6-phosphate(2-) + Protein histidine <-> D-glucopyranose + Protein N(pi)-phospho-L-histidine  (intracellular)
   Genes: ETA_10970 or ETA_20140

13. Protein-N(pai)-phosphohistidine:sugar N(pai)-phosphotransferase, EC 2.7.1.69
   2 H(+) + N-acetyl-beta-muramate 6-phosphate + Protein histidine <-> N-acetylmuramate + Protein N(pi)-phospho-L-histidine  (intracellular)
   Genes: ETA_10970

14. Protein-N(pai)-phosphohistidine:sugar N(pai)-phosphotransferase, EC 2.7.1.69
   2 H(+) + N-acetyl-D-glucosamine 6-phosphate + Protein histidine <-> N-acetyl-D-glucosamine + Protein N(pi)-phospho-L-histidine  (intracellular)
   Genes: ETA_23300

15. D-Mannitol:NAD+ 2-oxidoreductase, EC 2.7.1.59
   H(+) + N-acetyl-D-glucosamine 6-phosphate + ADP <-> N-acetyl-D-glucosamine + ATP  (intracellular)
   Genes: ETA_19760

16. chitobiose N-acetylglucosaminohydrolase, EC 3.2.1.52
   N,N'-diacetylchitobiose + H2O <-> 2 N-acetyl-D-glucosamine  (intracellular)
   Genes: ETA_20090

17. ATP:alpha-D-glucose 6-phosphotransferase, EC 2.7.1.1, 2.7.1.2
   H(+) + alpha-D-glucose 6-phosphate(2-) + ADP <-> ATP + alpha-D-glucose  (intracellular)
   Genes: ETA_11140

18. Polyphosphate:D-glucose 6-phosphotransferase, EC 2.7.1.63
   an oligophosphate + alpha-D-glucose <-> an oligophosphate + alpha-D-glucose 6-phosphate(2-)  (intracellular)
   Genes: ETA_11140

19. ATP:D-fructose 6-phosphotransferase, EC 2.7.1.1, 2.7.1.4
   H(+) + ADP + beta-D-fructofuranose 6-phosphate(2-) <-> beta-D-fructofuranose + ATP  (intracellular)
   Genes: ETA_18680

20. N-Acetyl-D-glucosamine-6-phosphate amidohydrolase, EC 3.5.1.25
   H2O + N-acetyl-D-glucosamine 6-phosphate <-> acetate + 2-ammonio-2-deoxy-D-glucopyranose 6-phosphate(1-)  (intracellular)
   Genes: ETA_23320

21. D-Glucosamine 1-phosphate 1,6-phosphomutase, EC 5.4.2.10, 5.4.2.2
   alpha-D-glucosamine 1-phosphate(1-) <-> 2-ammonio-2-deoxy-D-glucopyranose 6-phosphate(1-)  (intracellular)
   Genes: ETA_03430

22. R07659, EC 2.6.1.87
   UDP-4-amino-4-deoxy-beta-L-arabinose + 2-oxoglutarate <-> UDP-beta-L-threo-pentopyranos-4-ulose(2-) + L-glutamate  (intracellular)
   Genes: ETA_23830

23. R07658, EC 1.1.1.305
   NAD(+) + UDP-alpha-D-glucuronate(3-) <-> NADH(2-) + CO(2) + UDP-beta-L-threo-pentopyranos-4-ulose(2-)  (intracellular)
   Genes: ETA_23810

24. UDP-glucose:NAD+ 6-oxidoreductase, EC 1.1.1.22
   H2O + UDP-D-glucose(2-) + 2 NAD(+) <-> 3 H(+) + 2 NADH(2-) + UDP-alpha-D-glucuronate(3-)  (intracellular)
   Genes: ETA_15770

25. UDP-N-acetyl-D-mannosamine:NAD+ 1-oxidoreductase, EC 1.1.1.336
   H2O + 2 NAD(+) + UDP-N-acetyl-alpha-D-mannosamine <-> 3 H(+) + 2 NADH(2-) + UDP-N-acetyl-alpha-D-mannosaminouronate  (intracellular)
   Genes: ETA_02000

26. UDP-N-acetylmuramate:NADP+ oxidoreductase, EC 1.1.1.158
   H(+) + NADH(2-) + UDP-N-acetyl-3-O-(1-carboxylatovinyl)-alpha-D-glucosamine <-> UDP-N-acetyl-alpha-D-muramate + NAD(+)  (intracellular)
   Genes: ETA_01450

27. UDP-N-acetylmuramate:NADP+ oxidoreductase, EC 1.1.1.158
   H(+) + UDP-N-acetyl-3-O-(1-carboxylatovinyl)-alpha-D-glucosamine + NADPH <-> NADP(+) + UDP-N-acetyl-alpha-D-muramate  (intracellular)
   Genes: ETA_01450

28. UDP-glucuronate 4-epimerase, EC 5.1.3.6
   UDP-alpha-D-galacturonate <-> UDP-alpha-D-glucuronate(3-)  (intracellular)
   Genes: ETA_15780

29. UTP:alpha-D-galactose-1-phosphate uridylyltransferase, EC 2.7.7.10
   H(+) + diphosphate(3-) + UDP-alpha-D-galactose <-> H(+) + UTP (3-) + alpha-D-galactose 1-phosphate(2-)  (intracellular)
   Genes: ETA_22780

30. ATP:D-galactose 1-phosphotransferase, EC 2.7.1.6
   H(+) + alpha-D-galactose 1-phosphate(2-) + ADP <-> ATP + D-galactopyranose  (intracellular)
   Genes: ETA_22790

31. UDP-N-acetyl-D-glucosamine 2-epimerase, EC 3.2.1.-, 3.2.1.183, 5.1.3.14
   H2O + UDP-N-acetyl-alpha-D-glucosamine(2-) <-> H(+) + UDP + N-acetyl-alpha-D-mannosamine  (intracellular)
   Genes: ETA_01990

32. R07660, EC 2.1.2.13
   H(+) + UDP-4-deoxy-4-formamido-beta-L-arabinose + (6S)-5,6,7,8-tetrahydrofolate <-> UDP-4-amino-4-deoxy-beta-L-arabinose + 10-formyltetrahydrofolate(2-)  (intracellular)
   Genes: ETA_23810

33. UDP-4-deoxy-4-formamido-L-arabinose:undecaprenyl-phosphate 4-deoxy-4-formamido-L-arabinosyltransferase, EC 2.4.2.-, 2.7.8.30, 2.7.8.-
   UDP-4-deoxy-4-formamido-beta-L-arabinose + ditrans,octacis-undecaprenyl phosphate <-> 4-deoxy-4-formamido-alpha-L-arabinopyranosyl di-trans,octa-cis-undecaprenyl phosphate + UDP  (intracellular)
   Genes: ETA_23820

34. UDP-N-acetyl-D-glucosamine 2-epimerase, EC 5.1.3.14
   UDP-N-acetyl-alpha-D-glucosamine(2-) <-> UDP-N-acetyl-alpha-D-mannosamine  (intracellular)
   Genes: ETA_01990

35. Phosphoenolpyruvate:UDP-N-acetyl-D-glucosamine 1-carboxyvinyl-transferase, EC 2.5.1.7
   UDP-N-acetyl-alpha-D-glucosamine(2-) + phosphoenolpyruvate <-> UDP-N-acetyl-3-O-(1-carboxylatovinyl)-alpha-D-glucosamine + phosphate  (intracellular)
   Genes: ETA_03280

36. N-acetylmuramate 6-phosphate hydro-lyase (N-acetyl-D-glucosamine 6-phosphate forming), EC 4.2.1.126
   (R)-lactate + N-acetyl-D-glucosamine 6-phosphate <-> N-acetyl-beta-muramate 6-phosphate + H2O  (intracellular)
   Genes: ETA_10030

Subsystem: Amino sugar and nucleotide sugar metabolism